Organism: Oryza sativa Japonica Group
Source: MapMan bin assignment (MapMan store resource 541)

Genes assigned to this bin (3):
- LOC4332373 (probable mannose-1-phosphate guanylyltransferase 1)
- LOC4345021 (probable mannose-1-phosphate guanylyltransferase 3)
- LOC4327472 (probable mannose-1-phosphate guanylyltransferase 2)

MapMan bin: Redox homeostasis > ascorbate-based redox regulation > ascorbate metabolism > L-galactose biosynthesis pathway > GDP-D-mannose pyrophosphorylase (VTC1)
Identifier: 10.5.8.1.3
Parent bin: Redox homeostasis > ascorbate-based redox regulation > ascorbate metabolism > L-galactose biosynthesis pathway
